Pathway: Lysine biosynthesis - Mannheimia bovis
KEGG pathway mbos00300
Organism: Mannheimia bovis (Prokaryotes > Bacteria > other Gammaproteobacteria > Mannheimia)
Genes are placed on KEGG's reference pathway by orthology. The organism may not use every step.
Class: Metabolism > Amino acid metabolism

Lysine biosynthesis, succinyl-DAP pathway, aspartate => lysine (module M00016, complete in this genome)
Step 1: L-Aspartate => 4-Phospho-L-aspartate. ATP + L-Aspartate <=> ADP + 4-Phospho-L-aspartate (R00480, EC 2.7.2.4). Catalysed by aspartate kinase: lysC (ICJ55_08240); bifunctional aspartokinase / homoserine dehydrogenase 1: thrA (ICJ55_05445).
Step 2: 4-Phospho-L-aspartate => L-Aspartate 4-semialdehyde. L-Aspartate 4-semialdehyde + Orthophosphate + NADP+ <=> 4-Phospho-L-aspartate + NADPH + H+ (R02291, EC 1.2.1.11). Catalysed by aspartate-semialdehyde dehydrogenase: asd (ICJ55_09940).
Step 3: L-Aspartate 4-semialdehyde => (2S,4S)-4-Hydroxy-2,3,4,5-tetrahydrodipicolinate. L-Aspartate 4-semialdehyde + Pyruvate <=> (2S,4S)-4-Hydroxy-2,3,4,5-tetrahydrodipicolinate + H2O (R10147, EC 4.3.3.7). Catalysed by 4-hydroxy-tetrahydrodipicolinate synthase: dapA (ICJ55_06115).
Step 4: (2S,4S)-4-Hydroxy-2,3,4,5-tetrahydrodipicolinate => 2,3,4,5-Tetrahydrodipicolinate. 2,3,4,5-Tetrahydrodipicolinate + NAD+ + H2O <=> (2S,4S)-4-Hydroxy-2,3,4,5-tetrahydrodipicolinate + NADH + H+ (R04198, EC 1.17.1.8). Catalysed by 4-hydroxy-tetrahydrodipicolinate reductase: dapB (ICJ55_07845). Alternatively: 2,3,4,5-Tetrahydrodipicolinate + NADP+ + H2O <=> (2S,4S)-4-Hydroxy-2,3,4,5-tetrahydrodipicolinate + NADPH + H+ (R04199, EC 1.17.1.8). Catalysed by 4-hydroxy-tetrahydrodipicolinate reductase: dapB.
Step 5: 2,3,4,5-Tetrahydrodipicolinate => N-Succinyl-2-L-amino-6-oxoheptanedioate. Succinyl-CoA + 2,3,4,5-Tetrahydrodipicolinate + H2O <=> CoA + N-Succinyl-2-L-amino-6-oxoheptanedioate (R04365, EC 2.3.1.117). Catalysed by 2,3,4,5-tetrahydropyridine-2,6-dicarboxylate N-succinyltransferase: dapD (ICJ55_02880).
Step 6: N-Succinyl-2-L-amino-6-oxoheptanedioate <=> N-Succinyl-LL-2,6-diaminoheptanedioate. N-Succinyl-LL-2,6-diaminoheptanedioate + 2-Oxoglutarate <=> N-Succinyl-2-L-amino-6-oxoheptanedioate + L-Glutamate (R04475, EC 2.6.1.17). Catalysed by acetylornithine/N-succinyldiaminopimelate aminotransferase: ICJ55_05425.
Step 7: N-Succinyl-LL-2,6-diaminoheptanedioate => LL-2,6-Diaminoheptanedioate. N-Succinyl-LL-2,6-diaminoheptanedioate + H2O <=> Succinate + LL-2,6-Diaminoheptanedioate (R02734, EC 3.5.1.18). Catalysed by succinyl-diaminopimelate desuccinylase: dapE (ICJ55_03775).
Step 8: LL-2,6-Diaminoheptanedioate <=> meso-2,6-Diaminoheptanedioate (R02735, EC 5.1.1.7). Catalysed by diaminopimelate epimerase: dapF (ICJ55_01570).
Step 9: meso-2,6-Diaminoheptanedioate => L-Lysine. meso-2,6-Diaminoheptanedioate <=> L-Lysine + CO2 (R00451, EC 4.1.1.20). Catalysed by diaminopimelate decarboxylase: lysA (ICJ55_02665).

Further reactions
- meso-2,6-Diaminoheptanedioate => UDP-N-acetylmuramoyl-L-alanyl-gamma-D-glutamyl-meso-2,6-diaminopimelate. ATP + UDP-N-acetylmuramoyl-L-alanyl-D-glutamate + meso-2,6-Diaminoheptanedioate <=> ADP + Orthophosphate + UDP-N-acetylmuramoyl-L-alanyl-gamma-D-glutamyl-meso-2,6-diaminopimelate (R02788, EC 6.3.2.13). Catalysed by UDP-N-acetylmuramoyl-L-alanyl-D-glutamate--2,6-diaminopimelate ligase: murE (ICJ55_00400).
- UDP-N-acetylmuramoyl-L-alanyl-gamma-D-glutamyl-meso-2,6-diaminopimelate => UDP-N-acetylmuramoyl-L-alanyl-D-glutamyl-6-carboxy-L-lysyl-D-alanyl-D-alanine. ATP + UDP-N-acetylmuramoyl-L-alanyl-gamma-D-glutamyl-meso-2,6-diaminopimelate + D-Alanyl-D-alanine <=> ADP + Orthophosphate + UDP-N-acetylmuramoyl-L-alanyl-D-glutamyl-6-carboxy-L-lysyl-D-alanyl-D-alanine (R04617, EC 6.3.2.10). Catalysed by UDP-N-acetylmuramoyl-tripeptide--D-alanyl-D-alanine ligase: murF (ICJ55_00395).
- L-Homoserine <=> L-Aspartate 4-semialdehyde. L-Homoserine + NAD+ <=> L-Aspartate 4-semialdehyde + NADH + H+ (R01773, EC 1.1.1.3). Catalysed by bifunctional aspartokinase / homoserine dehydrogenase 1: thrA.
- L-Homoserine <=> L-Aspartate 4-semialdehyde. L-Homoserine + NADP+ <=> L-Aspartate 4-semialdehyde + NADPH + H+ (R01775, EC 1.1.1.3). Catalysed by bifunctional aspartokinase / homoserine dehydrogenase 1: thrA.

Modules complete in this genome
- Lysine biosynthesis, succinyl-DAP pathway, aspartate => lysine (M00016)
